# Vesicle trafficking > post-Golgi trafficking > target membrane fusion > regulation > regulatory protein (alpha-SNAP/SEC17)

Organism: Avicennia marina
Source: MapMan bin assignment (PLAZA 5.0)

Genes assigned to this bin (3):
- MSTRG.184
- MSTRG.27290
- MSTRG.8361

Identifier: 22.3.5.2.5
Parent bin: Vesicle trafficking > post-Golgi trafficking > target membrane fusion > regulation
